MapMan bin: Protein homeostasis > ubiquitin-proteasome system > ubiquitin-fold protein conjugation > ubiquitin conjugation (ubiquitylation) > ubiquitin-ligase E3 activities > U-Box E3 ligase activities > group-III ligase
Species: Oropetium thomaeum
Database: MapMan bin assignment (PLAZA 5.0)
Identifier: 19.2.2.1.4.2.2
Parent bin: Protein homeostasis > ubiquitin-proteasome system > ubiquitin-fold protein conjugation > ubiquitin conjugation (ubiquitylation) > ubiquitin-ligase E3 activities > U-Box E3 ligase activities

Genes assigned to this bin (10):
Ot_Chr6_g01525, Ot_Chr3_gn34260, Ot_Chr1_g11381, Ot_Chr1_g19389, Ot_Chr4_g00580, Ot_Chr1_g26696, Ot_Chr1_g04138, Ot_Chr6_g08640, Ot_Chr2_g15972, Ot_Chr2_g10897
